Organism: Propionibacterium ruminifibrarum. Proteins placed by automatic annotation (unreviewed entries).

Sub-pathway: CoA from (R)-pantothenate
Step 1 of 5: pantothenate kinase (EC 2.7.1.33). Genes: coaA (PROPJV5_2262, A0A375I706)
  (R)-pantothenate + ATP = (R)-4'-phosphopantothenate + ADP + H(+) [RHEA:16373]
Step 3 of 5: phosphopantothenoylcysteine decarboxylase (EC 4.1.1.36); phosphopantothenate--cysteine ligase (CTP) (EC 6.3.2.5). Genes: coaBC (PROPJV5_2424, A0A375I3L7)
  N-[(R)-4-phosphopantothenoyl]-L-cysteine + H(+) = (R)-4'-phosphopantetheine + CO2 [RHEA:16793]
  (R)-4'-phosphopantothenate + L-cysteine + CTP = N-[(R)-4-phosphopantothenoyl]-L-cysteine + CMP + diphosphate + H(+) [RHEA:19397]
Step 4 of 5: pantetheine-phosphate adenylyltransferase (EC 2.7.7.3). Genes: coaD (PROPJV5_2188, A0A375I7I1)
  (R)-4'-phosphopantetheine + ATP + H(+) = 3'-dephospho-CoA + diphosphate [RHEA:19801]
Step 5 of 5: dephospho-CoA kinase (EC 2.7.1.24). Genes: coaE (PROPJV5_1666, A0A375I1K4)
  3'-dephospho-CoA + ATP = ADP + CoA + H(+) [RHEA:18245]

Pathway: coenzyme A biosynthesis (cofactor biosynthesis) in Propionibacterium ruminifibrarum.
